Organism: Prevotella melaninogenica ATCC 25845, genome GCF_000144405.1 (Bacteroidota); 2 of 24 orthologous groups of one pathway present.

- CobL, Precorrin-6B methylase 2 (COG2242; EC 2.1.1.132): HMPREF0659_RS00270 (WP_013264687.1, 477 aa)
  precorrin-6B + 2 S-adenosyl-L-methionine = precorrin-8X + 2 S-adenosyl-L-homocysteine + CO2 + 3 H(+)
- PduO, Cob(II)alamin adenosyltransferase (COG2096; EC 2.5.1.17): HMPREF0659_RS01350 (WP_013264311.1, 190 aa)
  (1) 2 cob(II)alamin + reduced [electron-transfer flavoprotein] + 2 ATP = 2 adenosylcob(III)alamin + 2 triphosphate + oxidized [electron-transfer flavoprotein] + 3 H(+). (2) 2 cob(II)yrinate a,c diamide + reduced [electron-transfer flavoprotein] + 2 ATP = 2 adenosylcob(III)yrinate a,c-diamide + 2 triphosphate + oxidized [electron-transfer flavoprotein] + 3 H(+)
Not found in this genome: CysG (COG0007), CobF (COG2243), CobJ (COG1010), CobM (COG2875), CobK (COG2099), CobL (COG2241), CobH (COG2082), CobB (COG1797), CobN (COG1429), CobT2 (COG4547), BtuR (COG2109), CobQ (COG1492), CbiB (COG1270), CobY (COG2266), CobU (COG2087), CobS (COG0368), CbiK (COG4822), SirB (COG2138), CbiG (COG2073), CbiD (COG1903), CobT (COG2038), CbiZ (COG1865)

Pathway or system: Cobalamine/B12 biosynthesis.
